Organism: Ureibacillus thermophilus. Proteins placed by automatic annotation (unreviewed entries).

Sub-pathway: D-alanine from L-alanine
Step 1 of 1: alanine racemase (EC 5.1.1.1). Genes: alr (DKZ56_00890, A0A4P6USS2)
  L-alanine = D-alanine [RHEA:20249]

Pathway: D-alanine biosynthesis (amino-acid biosynthesis) in Ureibacillus thermophilus.
